Pathway: Porphyrin metabolism - Streptococcus toyakuensis
KEGG pathway stoy00860
Organism: Streptococcus toyakuensis (Prokaryotes > Bacteria > Bacilli > Streptococcus)
The steps and any description are KEGG's general ones. This genome's genes are matched to them by orthology.
Class: Metabolism > Metabolism of cofactors and vitamins

Porphyrins are a group of chemical compounds with the backbone ring structure consisting of four linked pyrrole units. Metal complexes of porphyrins, as well as those of corrinoids with the one-carbon shorter ring structure, play important biological roles. They include iron-containing heme, magnesium-containing chlorophyll, nickel-containing coenzyme F430 and cobalt-containing cobamide (such as vitamin B12 coenzyme) as shown in this map.

Reactions:
Protoporphyrin => Heme. Protoporphyrin + Fe2+ <=> Heme + 2 H+ (R00310, EC 4.98.1.1). Catalysed by protoporphyrin/coproporphyrin ferrochelatase: hemH (STYK_10530).
Coproporphyrin III => Fe-coproporphyrin III. Fe-coproporphyrin III + 2 H+ <=> Coproporphyrin III + Fe2+ (R11329, EC 4.99.1.9). Catalysed by protoporphyrin/coproporphyrin ferrochelatase: hemH.
